Carbohydrate metabolism > sucrose metabolism > biosynthesis > cytosolic phosphoglucomutase
Tripterygium wilfordii, MapMan bin assignment (PLAZA 5.0)

Identifier: 3.1.2.5
Parent bin: Carbohydrate metabolism > sucrose metabolism > biosynthesis

Genes assigned to this bin (2):
- TWI53G1278
- TWI77G0774
